AMP biosynthesis via de novo pathway in Chitinophaga japonensis

Class: Purine metabolism. Proteins placed by automatic annotation (unreviewed entries).

Sub-pathway: AMP from IMP
Step 1 of 2: adenylosuccinate synthase (EC 6.3.4.4). Genes: purA (LX66_0202, A0A562TBB1)
  IMP + L-aspartate + GTP = N(6)-(1,2-dicarboxyethyl)-AMP + GDP + phosphate + 2 H(+) [RHEA:15753]
Step 2 of 2: adenylosuccinate lyase (EC 4.3.2.2). Genes: LX66_3766 (A0A562SZP1)
  N(6)-(1,2-dicarboxyethyl)-AMP = fumarate + AMP [RHEA:16853]
  (2S)-2-[5-amino-1-(5-phospho-beta-D-ribosyl)imidazole-4-carboxamido]succinate = 5-amino-1-(5-phospho-beta-D-ribosyl)imidazole-4-carboxamide + fumarate [RHEA:23920]
